CDP-diacylglycerol biosynthesis in Pseudoalteromonas denitrificans DSM 6059

Class: Phospholipid metabolism. Proteins placed by automatic annotation (unreviewed entries).

Sub-pathway: CDP-diacylglycerol from sn-glycerol 3-phosphate
Step 1 of 3: glycerol-3-phosphate 1-O-acyltransferase (EC 2.3.1.15). Genes: plsB (SAMN02745724_04303, A0A1I1RPJ7)
  sn-glycerol 3-phosphate + an acyl-CoA = a 1-acyl-sn-glycero-3-phosphate + CoA [RHEA:15325]
Step 2 of 3: 1-acylglycerol-3-phosphate O-acyltransferase (EC 2.3.1.51). Genes: SAMN02745724_00217 (A0A1I1E662)
  a 1-acyl-sn-glycero-3-phosphate + an acyl-CoA = a 1,2-diacyl-sn-glycero-3-phosphate + CoA [RHEA:19709]
Step 3 of 3: phosphatidate cytidylyltransferase (EC 2.7.7.41). Genes: SAMN02745724_01131 (A0A1I1HGE5)
  a 1,2-diacyl-sn-glycero-3-phosphate + CTP + H(+) = a CDP-1,2-diacyl-sn-glycerol + diphosphate [RHEA:16229]
